A KEGG organism pathway
Organism: Roseovarius faecimaris (Prokaryotes > Bacteria > Alphaproteobacteria > Roseovarius)
Genes are placed on KEGG's reference pathway by orthology. The organism may not use every step.

Reaction sequence 1:
(1) Propanoyl-CoA => (S)-Methylmalonyl-CoA. ATP + Propanoyl-CoA + HCO3- <=> ADP + Orthophosphate + (S)-Methylmalonyl-CoA (R01859, EC 6.4.1.3). Catalysed by propionyl-CoA carboxylase alpha subunit: EI983_05675; propionyl-CoA carboxylase beta subunit: EI983_05650.
(2) (S)-Methylmalonyl-CoA <=> (R)-Methylmalonyl-CoA. (R)-Methylmalonyl-CoA <=> (S)-Methylmalonyl-CoA (R02765, EC 5.1.99.1). Catalysed by methylmalonyl-CoA/ethylmalonyl-CoA epimerase: mce (EI983_05040).
(3) (R)-Methylmalonyl-CoA <=> Succinyl-CoA (R00833, EC 5.4.99.2). Catalysed by methylmalonyl-CoA mutase: EI983_05700.

Reaction sequence 2 (genes listed for only part of it):
(1) L-Leucine <=> 4-Methyl-2-oxopentanoate. L-Leucine + 2-Oxoglutarate <=> 4-Methyl-2-oxopentanoate + L-Glutamate (R01090, EC 2.6.1.42). Catalysed by branched-chain amino acid aminotransferase: EI983_06010, EI983_18420, EI983_17885, EI983_03145.
(2) 4-Methyl-2-oxopentanoate + Enzyme N6-(lipoyl)lysine => [Dihydrolipoyllysine-residue (2-methylpropanoyl)transferase] S-(3-methylbutanoyl)dihydrolipoyllysine. Reaction R07601 then R07602. No gene is listed for this step.
(3) [Dihydrolipoyllysine-residue (2-methylpropanoyl)transferase] S-(3-methylbutanoyl)dihydrolipoyllysine => 3-Methylbutanoyl-CoA + Enzyme N6-(dihydrolipoyl)lysine. Reaction R04097. No gene is listed for this step.
(4) Enzyme N6-(dihydrolipoyl)lysine => Enzyme N6-(lipoyl)lysine. Enzyme N6-(dihydrolipoyl)lysine + NAD+ <=> Enzyme N6-(lipoyl)lysine + NADH + H+ (R07618, EC 1.8.1.4). Catalysed by dihydrolipoyl dehydrogenase: lpdA (EI983_10680), lpdA (EI983_02850).
(5) From the product of step 3: 3-Methylbutanoyl-CoA => 3-Methylcrotonyl-CoA. 3-Methylbutanoyl-CoA + FAD <=> 3-Methylcrotonyl-CoA + FADH2 (R04095, EC 1.3.8.4, 1.3.8.7). Catalysed by acyl-CoA dehydrogenase: EI983_14365, EI983_09475, EI983_04445; isovaleryl-CoA dehydrogenase: EI983_06695.
(6) 3-Methylcrotonyl-CoA => 3-Methylglutaconyl-CoA. ATP + 3-Methylcrotonyl-CoA + HCO3- <=> ADP + Orthophosphate + 3-Methylglutaconyl-CoA (R04138, EC 6.4.1.4). Catalysed by 3-methylcrotonyl-CoA carboxylase alpha subunit: EI983_06735; 3-methylcrotonyl-CoA carboxylase beta subunit: EI983_06720.
(7) 3-Methylglutaconyl-CoA <=> (S)-3-Hydroxy-3-methylglutaryl-CoA. (S)-3-Hydroxy-3-methylglutaryl-CoA <=> 3-Methylglutaconyl-CoA + H2O (R02085, EC 4.2.1.18). Catalysed by methylglutaconyl-CoA hydratase: EI983_06755.
(8) (S)-3-Hydroxy-3-methylglutaryl-CoA => Acetoacetate. (S)-3-Hydroxy-3-methylglutaryl-CoA <=> Acetyl-CoA + Acetoacetate (R01360, EC 4.1.3.4). Catalysed by hydroxymethylglutaryl-CoA lyase: EI983_06750.

Further reactions:
* (S)-2-Methylbutanoyl-CoA => 2-Methylbut-2-enoyl-CoA. (S)-2-Methylbutanoyl-CoA + Acceptor <=> 2-Methylbut-2-enoyl-CoA + Reduced acceptor (R03172, EC 1.3.8.7). Catalysed by acyl-CoA dehydrogenase: EI983_14365, EI983_09475, EI983_04445.
* 2-Methylbut-2-enoyl-CoA => (2S,3S)-3-Hydroxy-2-methylbutanoyl-CoA. (2S,3S)-3-Hydroxy-2-methylbutanoyl-CoA <=> 2-Methylbut-2-enoyl-CoA + H2O (R04204, EC 4.2.1.17). Catalysed by 3-hydroxyacyl-CoA dehydrogenase / enoyl-CoA hydratase / 3-hydroxybutyryl-CoA epimerase: EI983_06270.
* (2S,3S)-3-Hydroxy-2-methylbutanoyl-CoA <=> 2-Methylacetoacetyl-CoA. (2S,3S)-3-Hydroxy-2-methylbutanoyl-CoA + NAD+ <=> 2-Methylacetoacetyl-CoA + NADH + H+ (R04203, EC 1.1.1.35). Catalysed by 3-hydroxyacyl-CoA dehydrogenase / enoyl-CoA hydratase / 3-hydroxybutyryl-CoA epimerase: EI983_06270.
* Acetyl-CoA <=> Acetoacetyl-CoA. 2 Acetyl-CoA <=> CoA + Acetoacetyl-CoA (R00238, EC 2.3.1.9). Catalysed by acetyl-CoA C-acetyltransferase: EI983_15200, EI983_06285, EI983_17430, EI983_17790.
* 2-Methylpropanoyl-CoA => 2-Methylprop-2-enoyl-CoA. 2-Methylpropanoyl-CoA + Acceptor <=> 2-Methylprop-2-enoyl-CoA + Reduced acceptor (R02661, EC 1.3.8.7). Catalysed by acyl-CoA dehydrogenase: EI983_14365, EI983_09475, EI983_04445.
* 2-Methylprop-2-enoyl-CoA => (S)-3-Hydroxyisobutyryl-CoA. 2-Methylprop-2-enoyl-CoA + H2O <=> (S)-3-Hydroxyisobutyryl-CoA (R04224, EC 4.2.1.17). Catalysed by 3-hydroxyacyl-CoA dehydrogenase / enoyl-CoA hydratase / 3-hydroxybutyryl-CoA epimerase: EI983_06270.
* (S)-3-Hydroxyisobutyrate <=> (S)-Methylmalonate semialdehyde. (S)-3-Hydroxyisobutyrate + NAD+ <=> (S)-Methylmalonate semialdehyde + NADH + H+ (R05066, EC 1.1.1.31). Catalysed by 3-hydroxyisobutyrate dehydrogenase: mmsB (EI983_10640), EI983_12525, EI983_07190.
* (S)-Methylmalonate semialdehyde => Methylmalonate. (S)-Methylmalonate semialdehyde + NAD+ + H2O <=> Methylmalonate + NADH + H+ (R03869, EC 1.2.1.3). Catalysed by aldehyde dehydrogenase (NAD+): EI983_15095, EI983_16560, EI983_11215.
* Methylmalonate => (R)-Methylmalonyl-CoA. Methylmalonate + CoA + ATP <=> (R)-Methylmalonyl-CoA + AMP + Diphosphate (R03383, EC 6.2.1.-). Catalysed by malonyl-CoA/methylmalonyl-CoA synthetase: EI983_02525.
* 3-Methylcrotonyl-CoA <=> 3-Hydroxyisovaleryl-CoA. 3-Hydroxyisovaleryl-CoA <=> 3-Methylcrotonyl-CoA + H2O (R04137, EC 4.2.1.17). Catalysed by 3-hydroxyacyl-CoA dehydrogenase / enoyl-CoA hydratase / 3-hydroxybutyryl-CoA epimerase: EI983_06270.
* Acetoacetate <=> Acetoacetyl-CoA. Succinyl-CoA + Acetoacetate <=> Succinate + Acetoacetyl-CoA (R00410, EC 2.8.3.5). Catalysed by 3-oxoacid CoA-transferase subunit A: EI983_04335; 3-oxoacid CoA-transferase subunit B: EI983_04330.
* L-Valine <=> 3-Methyl-2-oxobutanoic acid. L-Valine + 2-Oxoglutarate <=> 3-Methyl-2-oxobutanoic acid + L-Glutamate (R01214, EC 2.6.1.42). Catalysed by branched-chain amino acid aminotransferase: EI983_06010, EI983_18420, EI983_17885, EI983_03145.
* (R)-3-Amino-2-methylpropanoate <=> 2-Methyl-3-oxopropanoate. (R)-3-Amino-2-methylpropanoate + Pyruvate <=> 2-Methyl-3-oxopropanoate + L-Alanine (R02050, EC 2.6.1.40). Catalysed by alanine-glyoxylate transaminase / (R)-3-amino-2-methylpropionate-pyruvate transaminase: EI983_17310.
* 2-Methyl-3-oxopropanoate => Propanoyl-CoA. 2-Methyl-3-oxopropanoate + CoA + NAD+ <=> Propanoyl-CoA + CO2 + NADH + H+ (R00922, EC 1.2.1.27). Catalysed by malonate-semialdehyde dehydrogenase (acetylating) / methylmalonate-semialdehyde dehydrogenase: EI983_10615.
* L-Isoleucine <=> (S)-3-Methyl-2-oxopentanoic acid. L-Isoleucine + 2-Oxoglutarate <=> (S)-3-Methyl-2-oxopentanoic acid + L-Glutamate (R02199, EC 2.6.1.42). Catalysed by branched-chain amino acid aminotransferase: EI983_06010, EI983_18420, EI983_17885, EI983_03145.

Compounds on the reference map, across all species:
Acetyl-CoA; Thiamin diphosphate; Succinyl-CoA; Propanoyl-CoA; L-Leucine; 3-Methyl-2-oxobutanoic acid; Acetoacetate; L-Valine; 4-Methyl-2-oxopentanoate; Acetoacetyl-CoA; 2-Methyl-3-oxopropanoate; (S)-3-Hydroxy-3-methylglutaryl-CoA; L-Isoleucine; 2-Methylpropanoyl-CoA; (S)-3-Methyl-2-oxopentanoic acid; (S)-Methylmalonyl-CoA; (R)-3-Amino-2-methylpropanoate; (R)-Methylmalonyl-CoA; Methylmalonate; 3-Methylbutanoyl-CoA; 3-Methylcrotonyl-CoA; 3-Methylglutaconyl-CoA; L-3-Aminoisobutanoate; 2-Methylacetoacetyl-CoA; 2-Methylbut-2-enoyl-CoA; 2-Methylprop-2-enoyl-CoA; (2S,3S)-3-Hydroxy-2-methylbutanoyl-CoA; Branched chain fatty acid; 3-Hydroxyisovaleryl-CoA; (S)-3-Hydroxyisobutyryl-CoA; (S)-3-Hydroxyisobutyrate; (S)-Methylmalonate semialdehyde; Enzyme N6-(lipoyl)lysine; Enzyme N6-(dihydrolipoyl)lysine; 3-Methyl-1-hydroxybutyl-ThPP; [Dihydrolipoyllysine-residue (2-methylpropanoyl)transferase] S-(3-methylbutanoyl)dihydrolipoyllysine; 2-Methyl-1-hydroxypropyl-ThPP; [Dihydrolipoyllysine-residue (2-methylpropanoyl)transferase] S-(2-methylpropanoyl)dihydrolipoyllysine; 2-Methyl-1-hydroxybutyl-ThPP; [Dihydrolipoyllysine-residue (2-methylpropanoyl)transferase] S-(2-methylbutanoyl)dihydrolipoyllysine; (S)-2-Methylbutanoyl-CoA; 3-Hydroxyisovalerate

Name of this pathway: Valine, leucine and isoleucine degradation - Roseovarius faecimaris
KEGG pathway rom00280
Class: Metabolism > Amino acid metabolism

Modules complete in this genome:
* Propanoyl-CoA metabolism, propanoyl-CoA => succinyl-CoA (M00741)

Related pathways:
* Citrate cycle (TCA cycle); Pyrimidine metabolism; Valine, leucine and isoleucine biosynthesis; Propanoate metabolism; Terpenoid backbone biosynthesis
